Organism: Trifolium pratense
Source: MapMan bin assignment (PLAZA 5.0)

Genes assigned to this bin (1):
- TPR.G10638

MapMan bin: Solute transport > carrier-mediated transport > BART superfamily > BASS family > small solute transporter (BASS)
Identifier: 24.2.5.1.2
Parent bin: Solute transport > carrier-mediated transport > BART superfamily > BASS family
